Pathway: Peptidoglycan biosynthesis - Oenococcus oeni
KEGG pathway ooe00550
Organism: Oenococcus oeni (Prokaryotes > Bacteria > Bacilli > Oenococcus)
Derived from the reference map by orthology, which does not show that the pathway is active here.
Class: Metabolism > Glycan biosynthesis and metabolism

[Reactions]
UDP-N-acetyl-alpha-D-glucosamine => UDP-N-acetyl-3-(1-carboxyvinyl)-D-glucosamine. Phosphoenolpyruvate + UDP-N-acetyl-alpha-D-glucosamine <=> UDP-N-acetyl-3-(1-carboxyvinyl)-D-glucosamine + Orthophosphate (R00660, EC 2.5.1.7). Catalysed by UDP-N-acetylglucosamine 1-carboxyvinyltransferase: OEOE_1785.
UDP-N-acetyl-3-(1-carboxyvinyl)-D-glucosamine => UDP-N-acetylmuramate. UDP-N-acetylmuramate + NAD+ <=> UDP-N-acetyl-3-(1-carboxyvinyl)-D-glucosamine + NADH + H+ (R03191, EC 1.3.1.98). Catalysed by UDP-N-acetylmuramate dehydrogenase: OEOE_1658.
UDP-N-acetylmuramate => UDP-N-acetylmuramoyl-L-alanine. ATP + UDP-N-acetylmuramate + L-Alanine <=> ADP + Orthophosphate + UDP-N-acetylmuramoyl-L-alanine (R03193, EC 6.3.2.8). Catalysed by UDP-N-acetylmuramate--alanine ligase: OEOE_1269.
UDP-N-acetylmuramoyl-L-alanine => UDP-N-acetylmuramoyl-L-alanyl-D-glutamate. ATP + UDP-N-acetylmuramoyl-L-alanine + D-Glutamate <=> ADP + Orthophosphate + UDP-N-acetylmuramoyl-L-alanyl-D-glutamate (R02783, EC 6.3.2.9). Catalysed by UDP-N-acetylmuramoylalanine--D-glutamate ligase: OEOE_1147.
UDP-N-acetylmuramoyl-L-alanyl-gamma-D-glutamyl-L-lysine + D-Alanyl-D-alanine => UDPMurNAc(oyl-L-Ala-D-gamma-Glu-L-Lys-D-Ala-D-Ala). ATP + UDP-N-acetylmuramoyl-L-alanyl-gamma-D-glutamyl-L-lysine + D-Alanyl-D-alanine <=> ADP + Orthophosphate + UDPMurNAc(oyl-L-Ala-D-gamma-Glu-L-Lys-D-Ala-D-Ala) (R04573, EC 6.3.2.10). Catalysed by UDP-N-acetylmuramoyl-tripeptide--D-alanyl-D-alanine ligase: OEOE_1644.
UDPMurNAc(oyl-L-Ala-D-gamma-Glu-L-Lys-D-Ala-D-Ala) + di-trans,poly-cis-Undecaprenyl phosphate => MurAc(oyl-L-Ala-D-gamma-Glu-L-Lys-D-Ala-D-Ala)-diphospho-undecaprenol. UDPMurNAc(oyl-L-Ala-D-gamma-Glu-L-Lys-D-Ala-D-Ala) + di-trans,poly-cis-Undecaprenyl phosphate <=> UMP + MurAc(oyl-L-Ala-D-gamma-Glu-L-Lys-D-Ala-D-Ala)-diphospho-undecaprenol (R05629, EC 2.7.8.13). Catalysed by phospho-N-acetylmuramoyl-pentapeptide-transferase: OEOE_1148.
MurAc(oyl-L-Ala-D-gamma-Glu-L-Lys-D-Ala-D-Ala)-diphospho-undecaprenol => Undecaprenyl-diphospho-N-acetylmuramoyl-(N-acetylglucosamine)-L-alanyl-gamma-D-glutamyl-L-lysyl-D-alanyl-D-alanine. MurAc(oyl-L-Ala-D-gamma-Glu-L-Lys-D-Ala-D-Ala)-diphospho-undecaprenol + UDP-N-acetyl-alpha-D-glucosamine <=> Undecaprenyl-diphospho-N-acetylmuramoyl-(N-acetylglucosamine)-L-alanyl-gamma-D-glutamyl-L-lysyl-D-alanyl-D-alanine + UDP (R05662, EC 2.4.1.227). Catalysed by UDP-N-acetylglucosamine--N-acetylmuramyl-(pentapeptide) pyrophosphoryl-undecaprenol N-acetylglucosamine transferase: OEOE_1146.
Undecaprenyl-diphospho-N-acetylmuramoyl-(N-acetylglucosamine)-L-alanyl-gamma-D-glutamyl-L-lysyl-D-alanyl-D-alanine => Undecaprenyl-diphospho-N-acetylmuramoyl-(N-acetylglucosamine)-L-alanyl-D-isoglutaminyl-L-lysyl-D-alanyl-D-alanine. ATP + Undecaprenyl-diphospho-N-acetylmuramoyl-(N-acetylglucosamine)-L-alanyl-gamma-D-glutamyl-L-lysyl-D-alanyl-D-alanine + Ammonia <=> ADP + Orthophosphate + Undecaprenyl-diphospho-N-acetylmuramoyl-(N-acetylglucosamine)-L-alanyl-D-isoglutaminyl-L-lysyl-D-alanyl-D-alanine (R05030, EC 6.3.5.13). Catalysed by lipid II isoglutaminyl synthase (glutamine-hydrolysing): OEOE_1600; lipid II isoglutaminyl synthase (glutamine-hydrolysing): OEOE_1599.
Undecaprenyl-diphospho-N-acetylmuramoyl-(N-acetylglucosamine)-L-alanyl-gamma-D-glutamyl-L-lysyl-D-alanyl-D-alanine => Undecaprenyl-diphospho-N-acetylmuramoyl-(N-acetylglucosamine)-L-alanyl-gamma-D-glutamyl-L-lysyl-(L-alanyl)-D-alanyl-D-alanine. L-Alanyl-tRNA + Undecaprenyl-diphospho-N-acetylmuramoyl-(N-acetylglucosamine)-L-alanyl-gamma-D-glutamyl-L-lysyl-D-alanyl-D-alanine <=> tRNA(Ala) + Undecaprenyl-diphospho-N-acetylmuramoyl-(N-acetylglucosamine)-L-alanyl-gamma-D-glutamyl-L-lysyl-(L-alanyl)-D-alanyl-D-alanine (R08779, EC 2.3.2.10). Catalysed by serine/alanine adding enzyme: OEOE_1444.
Undecaprenyl-diphospho-N-acetylmuramoyl-(N-acetylglucosamine)-L-alanyl-gamma-D-glutamyl-L-lysyl-(L-alanyl)-D-alanyl-D-alanine => Undecaprenyl-diphospho-N-acetylmuramoyl-(N-acetylglucosamine)-L-alanyl-gamma-D-glutamyl-L-lysyl-(L-alanyl-L-alanyl)-D-alanyl-D-alanine. L-Alanyl-tRNA + Undecaprenyl-diphospho-N-acetylmuramoyl-(N-acetylglucosamine)-L-alanyl-gamma-D-glutamyl-L-lysyl-(L-alanyl)-D-alanyl-D-alanine <=> tRNA(Ala) + Undecaprenyl-diphospho-N-acetylmuramoyl-(N-acetylglucosamine)-L-alanyl-gamma-D-glutamyl-L-lysyl-(L-alanyl-L-alanyl)-D-alanyl-D-alanine (R08780, EC 2.3.2.-). Catalysed by alanine adding enzyme: OEOE_1442, OEOE_0882.
UDP-N-acetylmuramoyl-L-alanyl-D-glutamate => UDP-N-acetylmuramoyl-L-alanyl-gamma-D-glutamyl-meso-2,6-diaminopimelate. ATP + UDP-N-acetylmuramoyl-L-alanyl-D-glutamate + meso-2,6-Diaminoheptanedioate <=> ADP + Orthophosphate + UDP-N-acetylmuramoyl-L-alanyl-gamma-D-glutamyl-meso-2,6-diaminopimelate (R02788, EC 6.3.2.13). Catalysed by UDP-N-acetylmuramoyl-L-alanyl-D-glutamate--2,6-diaminopimelate ligase: OEOE_0897.
UDP-N-acetylmuramoyl-L-alanyl-gamma-D-glutamyl-meso-2,6-diaminopimelate + D-Alanyl-D-alanine => UDP-N-acetylmuramoyl-L-alanyl-D-glutamyl-6-carboxy-L-lysyl-D-alanyl-D-alanine. ATP + UDP-N-acetylmuramoyl-L-alanyl-gamma-D-glutamyl-meso-2,6-diaminopimelate + D-Alanyl-D-alanine <=> ADP + Orthophosphate + UDP-N-acetylmuramoyl-L-alanyl-D-glutamyl-6-carboxy-L-lysyl-D-alanyl-D-alanine (R04617, EC 6.3.2.10). Catalysed by UDP-N-acetylmuramoyl-tripeptide--D-alanyl-D-alanine ligase: OEOE_1644.
UDP-N-acetylmuramoyl-L-alanyl-D-glutamyl-6-carboxy-L-lysyl-D-alanyl-D-alanine + di-trans,poly-cis-Undecaprenyl phosphate => Undecaprenyl-diphospho-N-acetylmuramoyl-L-alanyl-D-glutamyl-meso-2,6-diaminopimeloyl-D-alanyl-D-alanine. UDP-N-acetylmuramoyl-L-alanyl-D-glutamyl-6-carboxy-L-lysyl-D-alanyl-D-alanine + di-trans,poly-cis-Undecaprenyl phosphate <=> UMP + Undecaprenyl-diphospho-N-acetylmuramoyl-L-alanyl-D-glutamyl-meso-2,6-diaminopimeloyl-D-alanyl-D-alanine (R05630, EC 2.7.8.13). Catalysed by phospho-N-acetylmuramoyl-pentapeptide-transferase: OEOE_1148.
Undecaprenyl-diphospho-N-acetylmuramoyl-L-alanyl-D-glutamyl-meso-2,6-diaminopimeloyl-D-alanyl-D-alanine => Undecaprenyl-diphospho-N-acetylmuramoyl-(N-acetylglucosamine)-L-alanyl-D-glutamyl-meso-2,6-diaminopimeloyl-D-alanyl-D-alanine. Undecaprenyl-diphospho-N-acetylmuramoyl-L-alanyl-D-glutamyl-meso-2,6-diaminopimeloyl-D-alanyl-D-alanine + UDP-N-acetyl-alpha-D-glucosamine <=> Undecaprenyl-diphospho-N-acetylmuramoyl-(N-acetylglucosamine)-L-alanyl-D-glutamyl-meso-2,6-diaminopimeloyl-D-alanyl-D-alanine + UDP (R05032, EC 2.4.1.227). Catalysed by UDP-N-acetylglucosamine--N-acetylmuramyl-(pentapeptide) pyrophosphoryl-undecaprenol N-acetylglucosamine transferase: OEOE_1146.
UDP-N-acetyl-3-(1-carboxyvinyl)-D-glucosamine => UDP-N-acetylmuramate. UDP-N-acetylmuramate + NADP+ <=> UDP-N-acetyl-3-(1-carboxyvinyl)-D-glucosamine + NADPH + H+ (R03192, EC 1.3.1.98). Catalysed by UDP-N-acetylmuramate dehydrogenase: OEOE_1658.
D-Alanine <=> D-Alanyl-D-alanine. ATP + 2 D-Alanine <=> ADP + Orthophosphate + D-Alanyl-D-alanine (R01150, EC 6.3.2.4). Catalysed by D-alanine-D-alanine ligase: OEOE_0672.
di-trans,poly-cis-Undecaprenol => di-trans,poly-cis-Undecaprenyl phosphate. ATP + di-trans,poly-cis-Undecaprenol <=> ADP + di-trans,poly-cis-Undecaprenyl phosphate (R05626, EC 2.7.1.66). Catalysed by undecaprenol kinase: OEOE_0988.
trans,trans-Farnesyl diphosphate => di-trans,poly-cis-Undecaprenyl diphosphate. trans,trans-Farnesyl diphosphate + 8 Isopentenyl diphosphate <=> di-trans,poly-cis-Undecaprenyl diphosphate + 8 Diphosphate (R06447, EC 2.5.1.31). Catalysed by undecaprenyl diphosphate synthase: OEOE_0979.
di-trans,poly-cis-Undecaprenyl diphosphate => di-trans,poly-cis-Undecaprenyl phosphate. di-trans,poly-cis-Undecaprenyl diphosphate + H2O <=> di-trans,poly-cis-Undecaprenyl phosphate + Orthophosphate (R05627, EC 3.6.1.27). Catalysed by undecaprenyl-diphosphatase: OEOE_1821, OEOE_0848.

[Other genes on the map]
OEOE_1095: Membrane carboxypeptidase (penicillin-binding protein) [K05366; EC 2.4.99.28, 3.4.16.4]
OEOE_0900: Membrane carboxypeptidase (penicillin-binding protein) [K12555; EC 2.4.99.28, 3.4.16.4]
OEOE_1149: Cell division protein FtsI/penicillin-binding protein 2 [K08724]
OEOE_1244: cell elongation-specific peptidoglycan D,D-transpeptidase [K21465]
OEOE_0719: D-alanyl-D-alanine carboxypeptidase [K07258; EC 3.4.16.4]
OEOE_0121: D-Ala-D-Ala carboxypeptidase A, Serine peptidase, MEROPS family S11 [K07258; EC 3.4.16.4]
OEOE_1561: D-alanyl-D-alanine carboxypeptidase [K07258; EC 3.4.16.4]
OEOE_1065: D-Ala-D-Ala carboxypeptidase, Metallo peptidase, MEROPS family M15B [K07260; EC 3.4.17.14]
